# Non-homologous end-joining - Shouchella hunanensis
KEGG pathway shua03450
Organism: Shouchella hunanensis (Prokaryotes > Bacteria > Bacilli > Shouchella)
Projected from a reference pathway through KEGG orthologs, so not all of it need apply to this organism.
Class: Genetic Information Processing > Replication and repair

Nonhomologous end joining (NHEJ) eliminates DNA double-strand breaks (DSBs) by direct ligation. NHEJ involves binding of the KU heterodimer to double-stranded DNA ends, recruitment of DNA-PKcs (MRX complex in yeast), processing of ends, and recruitment of the DNA ligase IV (LIG4)-XRCC4 complex, which brings about ligation. A recent study shows that bacteria accomplish NHEJ using just two proteins (Ku and DNA ligase), whereas eukaryotes require many factors. NHEJ repairs DSBs at all stages of the cell cycle, bringing about the ligation of two DNA DSBs without the need for sequence homology, and so is error-prone.

Genes:
  PQ477_07340: Ku protein [K10979]
  PQ477_07345: DNA ligase D [K01971; EC 6.5.1.1]
